EMBL GEMs Viridibacillus arvi DSM 16317: Arginine and proline metabolism
Organism: Viridibacillus arvi DSM 16317
35 reactions and 30 genes.
The model file names no subsystems; reactions are grouped by the subsystem or pathway that their identifiers have in BiGG, VMH, KEGG or MetaCyc, so a group may be only a fragment of its pathway.

1. Acetylornithine deacetylase (ACODA), EC 3.5.1.16
   N2-Acetyl-L-ornithine + H2O => Acetate + Ornithine  (cytosol)
   Genes: AMD00_RS10960 [WP_053417110_1]

2. Ornithine cyclodeaminase (ORNCD), EC 4.3.1.12
   Ornithine => Ammonium + L-Proline  (cytosol)
   Genes: WP_053418797.1

3. Proline dehydrogenase (PROD2), EC 1.5.99.8
   FAD + L-Proline => 1-Pyrroline-5-carboxylate + FADH2 + H+  (cytosol)
   Genes: AMD00_RS15095 [WP_053417826_1]

4. 1-pyrroline-5-carboxylate dehydrogenase (P5CD), EC 1.5.1.12
   1-Pyrroline-5-carboxylate + 2 H2O + NAD+ => L-Glutamate + H+ + NADH  (cytosol)
   Genes: pruA [WP_053418593_1]

5. N-acetylglutamate synthase (ACGS), EC 2.3.1.1
   Acetyl-CoA + L-Glutamate => N-Acetyl-L-glutamate + CoA + H+  (cytosol)
   Genes: argJ [WP_053415274_1]

6. Acetylglutamate kinase (ACGK), EC 2.7.2.8
   N-Acetyl-L-glutamate + ATP => N-Acetyl-L-glutamyl 5-phosphate + ADP  (cytosol)
   Genes: argB [WP_053415275_1]

7. N-acetyl-g-glutamyl-phosphate reductase (AGPR), EC 1.2.1.38
   N-Acetyl-L-glutamate 5-semialdehyde + NADP+ + Phosphate <=> N-Acetyl-L-glutamyl 5-phosphate + H+ + NADPH  (cytosol)
   Genes: argC [WP_053415273_1]

8. Acetylornithine transaminase (ACOTA), EC 2.6.1.11
   N2-Acetyl-L-ornithine + 2-Oxoglutarate <=> N-Acetyl-L-glutamate 5-semialdehyde + L-Glutamate  (cytosol)
   Genes: AMD00_RS01180 [WP_053415276_1]

9. N-acetylornithine deacetylase (NACODA)
   N-Acetyl-L-glutamate 5-semialdehyde + H2O => Acetate + L-Glutamate 5-semialdehyde  (cytosol)
   Genes: AMD00_RS10960 [WP_053417110_1]

10. L-glutamate 5-semialdehyde dehydratase (spontaneous) (G5SADs)
   L-Glutamate 5-semialdehyde => 1-Pyrroline-5-carboxylate + H+ + H2O  (cytosol)
   Genes: none (spontaneous)

11. Pyrroline-5-carboxylate reductase (P5CR), EC 1.5.1.2
   1-Pyrroline-5-carboxylate + 2 H+ + NADPH => NADP+ + L-Proline  (cytosol)
   Genes: proC [WP_053415507_1] or proC [WP_053416113_1]

12. Pyrroline-5-carboxylate reductase(nadh) (P5CRx), EC 1.5.99.8
   1-Pyrroline-5-carboxylate + 2 H+ + NADH => NAD+ + L-Proline  (cytosol)
   Genes: proC [WP_053416113_1]

13. Glutamate 5-kinase (GLU5K), EC 2.7.2.11
   ATP + L-Glutamate => ADP + L-Glutamate 5-phosphate  (cytosol)
   Genes: proB [WP_053415665_1]

14. Glutamate-5-semialdehyde dehydrogenase (G5SD), EC 1.2.1.41
   L-Glutamate 5-phosphate + H+ + NADPH => L-Glutamate 5-semialdehyde + NADP+ + Phosphate  (cytosol)
   Genes: AMD00_RS03365 [WP_053415664_1]

15. 2-keto-4-methylthiobutyrate transamination (UNK3), EC 2.6.1.5, 2.6.1.57
   L-Glutamate + 2-keto-4-methylthiobutyrate => 2-Oxoglutarate + L-Methionine  (cytosol)
   Genes: gsiC [WP_053417295_1]

16. 4-aminobutyrate transaminase (ABTA), EC 2.6.1.19
   4-Aminobutanoate + 2-Oxoglutarate => L-Glutamate + Succinic semialdehyde  (cytosol)
   Genes: AMD00_RS06605 [WP_053416251_1]

17. Succinate-semialdehyde dehydrogenase (NAD) (SSALx), EC 1.2.1.24
   H2O + NAD+ + Succinic semialdehyde => 2 H+ + NADH + Succinate  (cytosol)
   Genes: AMD00_RS03865 [WP_053415758_1] or AMD00_RS04490 [WP_053415872_1]

18. Succinate-semialdehyde dehydrogenase (NADP) (SSALy), EC 1.2.1.79
   H2O + NADP+ + Succinic semialdehyde => 2 H+ + NADPH + Succinate  (cytosol)
   Genes: AMD00_RS03530 [WP_053415694_1] or AMD00_RS03865 [WP_053415758_1] or AMD00_RS04490 [WP_053415872_1]

19. Ornithine transaminase (ORNTA), EC 2.6.1.13
   2-Oxoglutarate + Ornithine => L-Glutamate + L-Glutamate 5-semialdehyde  (cytosol)
   Genes: AMD00_RS18925 [WP_053418592_1]

20. Putrescine Transaminase (PTRCTA), EC 2.6.1.82
   2-Oxoglutarate + Putrescine => 4-Aminobutanal + L-Glutamate  (cytosol)
   Genes: AMD00_RS06605 [WP_053416251_1]

21. Aminobutyraldehyde dehydrogenase (ABUTD), EC 1.2.1.3
   4-Aminobutanal + H2O + NAD+ => 4-Aminobutanoate + 2 H+ + NADH  (cytosol)
   Genes: AMD00_RS00095 [WP_053415082_1] or AMD00_RS04490 [WP_053415872_1] or AMD00_RS20900 [WP_053418928_1]

22. Ornithine Decarboxylase (ORNDC), EC 4.1.1.17
   H+ + Ornithine => CO2 + Putrescine  (cytosol)
   Genes: WP_053416772.1

23. Spermidine synthase (SPMS), EC 2.5.1.16
   S-Adenosylmethioninamine + Putrescine => 5-Methylthioadenosine + H+ + Spermidine  (cytosol)
   Genes: speE [WP_053415635_1]

24. Methylthioadenosine nucleosidase (MTAN), EC 3.2.2.9
   5-Methylthioadenosine + H2O => 5-Methylthio-D-ribose + Adenine  (cytosol)
   Genes: mtnN [WP_053416427_1]

25. 5-methylthioribose kinase (MTRK), EC 2.7.1.100
   5-Methylthio-D-ribose + ATP => ADP + H+ + 5-Methylthio-5-deoxy-D-ribose 1-phosphate  (cytosol)

26. 5-methylthioribose-1-phosphate isomerase (MTRI), EC 5.3.1.23
   5-Methylthio-5-deoxy-D-ribose 1-phosphate <=> 5-Methylthio-5-deoxy-D-ribulose 1-phosphate  (cytosol)

27. 5-Methylthio-5-deoxy-D-ribulose 1-phosphate dehydratase (MDRPD), EC 4.2.1.109
   5-Methylthio-5-deoxy-D-ribulose 1-phosphate => H2O + 2,3-diketo-5-methylthio-1-phosphopentane  (cytosol)

28. 2 3 diketo 5 methylthio 1 phosphopentane degradation reaction (DKMPPD2)
   3 H2O + 2,3-diketo-5-methylthio-1-phosphopentane => Formate + 6 H+ + Phosphate + 2-keto-4-methylthiobutyrate  (cytosol)

29. Adenosylmethionine decarboxylase (ADMDC), EC 4.1.1.50
   S-Adenosyl-L-methionine + H+ => S-Adenosylmethioninamine + CO2  (cytosol)
   Genes: WP_038183150.1

30. Aminopeptidase (pro-gly) (AMPTASEPG)
   H2O + L-Prolinylglycine => Glycine + L-Proline  (cytosol)
   Genes: AMD00_RS03450 [WP_053415679_1] or AMD00_RS19040 [WP_053418610_1]

31. Argininosuccinate synthase (ARGSS), EC 6.3.4.5
   L-Aspartate + ATP + L-Citrulline => AMP + N(omega)-(L-Arginino)succinate + H+ + Diphosphate  (cytosol)
   Genes: AMD00_RS02435 [WP_038182061_1]

32. Argininosuccinate lyase (ARGSL), EC 4.3.2.1
   N(omega)-(L-Arginino)succinate <=> L-Arginine + Fumarate  (cytosol)
   Genes: argH [WP_053415504_1]

33. Arginine decarboxylase (ARGDC), EC 4.1.1.19
   L-Arginine + H+ => Agmatine + CO2  (cytosol)
   Genes: WP_053416772.1

34. Agmatinase (AGMT), EC 3.5.3.11
   Agmatine + H2O => Putrescine + Urea  (cytosol)
   Genes: WP_053416771.1

35. Carbamoyl-phosphate synthase (glutamine-hydrolysing) (CBPS), EC 6.3.5.5
   2 ATP + L-Glutamine + H2O + Bicarbonate => 2 ADP + Carbamoyl phosphate + L-Glutamate + 2 H+ + Phosphate  (cytosol)
   Genes: carB [WP_053417517_1] and AMD00_RS13330 [WP_053417518_1]

Genes: AMD00_RS06605, AMD00_RS00095, AMD00_RS04490, AMD00_RS20900, argB, argJ, AMD00_RS10960, AMD00_RS01180, WP_038183150.1, WP_053416771.1, argC, AMD00_RS03450, AMD00_RS19040, WP_053416772.1, argH, AMD00_RS02435, carB, AMD00_RS13330, AMD00_RS03365, proB, mtnN, WP_053418797.1, AMD00_RS18925, pruA, proC, AMD00_RS15095, speE, AMD00_RS03865, AMD00_RS03530, gsiC